Organism: Ensifer oleiphilus. Proteins placed by automatic annotation (unreviewed entries).

Member: glycerol-3-phosphate dehydrogenase [NAD(P)(+)] (EC 1.1.1.94); glycerol-3-phosphate dehydrogenase (NAD(+)) (EC 1.1.1.8). Genes: gpsA (HT585_18800, A0A7Y6Q8F2)
  sn-glycerol 3-phosphate + NAD(+) = dihydroxyacetone phosphate + NADH + H(+) [RHEA:11092]
  sn-glycerol 3-phosphate + NADP(+) = dihydroxyacetone phosphate + NADPH + H(+) [RHEA:11096]

Pathway: glycerophospholipid metabolism (membrane lipid metabolism) in Ensifer oleiphilus.
